Photosynthesis > photophosphorylation > Cytb6/f to PS-I electron carriers > plastocyanin copper-protein (PetE)
Coffea canephora, MapMan bin assignment (PLAZA 5.0)

Identifier: 1.1.3.1
Parent bin: Photosynthesis > photophosphorylation > Cytb6/f to PS-I electron carriers

Genes assigned to this bin (1):
- Cc10_g01080
